Energy Metabolism in Bacillus caseinilyticus SP
Subsystem of EMBL GEMs Bacillus caseinilyticus SP, a genome-scale metabolic model of Bacillus caseinilyticus SP. It holds 4 reactions and 3 genes.
The model file names no subsystems; reactions are grouped by the subsystem or pathway that their identifiers have in BiGG, VMH, KEGG or MetaCyc, so a group may be only a fragment of its pathway.

reaction | equation | compartment | EC | gene rule | PMID
FADMQOR: Menaquinone:FAD oxidoreductase | Flavin adenine dinucleotide reduced + Menaquinone 8 => Flavin adenine dinucleotide oxidized + Menaquinol 8 | cytosol | - | WP_090891853.1 and WP_090892073.1 and WP_090892094.1 | -
FERIRDe: Quinon:iron(III) oxidoreductase | 2 Fe3+ [extracellular space] + Ubiquinol [cytosol] => 2 Fe2+ [extracellular space] + 2 H+ [extracellular space] + Ubiquinone [cytosol] | several | - | - | -
FLNDPR2r: Flavodoxin : nadp reductase | 2 Flavodoxin reduced + H+ + Nicotinamide adenine dinucleotide - reduced + 2 Nicotinamide adenine dinucleotide phosphate <=> 2 Flavodoxin semi oxidized + Nicotinamide adenine dinucleotide + 2 Nicotinamide adenine dinucleotide phosphate - reduced | cytosol | - | - | -
NADFADOR: NAD:FAD oxidoreductase | Flavin adenine dinucleotide reduced + 2 Nicotinamide adenine dinucleotide + Ferredoxin (reduced form 4:2) <=> Flavin adenine dinucleotide oxidized + 2 Nicotinamide adenine dinucleotide - reduced + Ferredoxin (oxidized form 4:2) | cytosol | - | WP_090892073.1 and WP_090892094.1 | -

Genes: WP_090891853.1, WP_090892073.1, WP_090892094.1